Organism: Gossypium raimondii
Source: PlantGSEA

Genes (2):
Gorai.003G131700, Gorai.008G015200

Gene set: MIRBASE_MIR8683
Predicted targets of miR8683
